MapMan bin: Protein translocation > nucleus > nucleocytoplasmic transport > cargo receptor activities > import karyopherin (IMB1)
Species: Digitaria exilis
Database: MapMan bin assignment (PLAZA 5.0)
Identifier: 23.5.1.2.2
Parent bin: Protein translocation > nucleus > nucleocytoplasmic transport > cargo receptor activities

Genes assigned to this bin (4):
- Dexi3A01G0033050
- Dexi1B01G0009210
- Dexi3B01G0034450
- Dexi1A01G0009630
